superpathway of plastoquinol biosynthesis

Organism: Camptotheca acuminata
Source: CacuminataCyc enzyme list, placed on PMN pathways by enzyme name (computationally predicted pathway/genome database)

Identifier: PWY-5864
Synonyms: superpathway of plastoquinone biosynthesis
Pathway class: Plastoquinol Biosynthesis
Sub-pathways: 4-hydroxyphenylpyruvate biosynthesis; nonaprenyl diphosphate biosynthesis I; plastoquinol-9 biosynthesis I
Linked pathways: L-tyrosine -> L-tyrosine Biosynthesis; geranyl diphosphate -> geranyl diphosphate biosynthesis; (2E,6E)-farnesyl diphosphate -> trans, trans-farnesyl diphosphate biosynthesis; chorismate -> chorismate biosynthesis I
Evidence in the reference record: computational

Summary (from the reference record of this pathway):
Plastoquinone, like ubiquinone, is a benzoquinone electron carrier. Plastoquinone is a member of the photosynthetic electron transport chain and is also a cofactor involved in the desaturation of phytoene in the synthesis of carotenoid, a photosynthetic pigment. It is found in higher plants, cyanobacteria and red, brown and green algae. Plastoquinone was isolated originally in in 1946 from alfalfa, but wasn't identified at the time. It was rediscovered in 1959 and its structure described in the same year (see [PMID 7022156]). The committed step in plastoquinone biosynthesis is condensation of homogentisate (providing the aromatic head) and solanesyl pyrophosphate (providing the hydrophobic prenyl tail). An analogous reaction is found in the pathway for vitamin E biosynthesis. There is some indication that the pathway for plastoquinone biosynthesis in cyanobacteria may be different than that of plants. Inactivation of the cyanobacterial 4-hydroxyphenylpyruvate dioxygenase, which catalyzes the conversion of p-hydroxyphenylpyruvate to homogentisate, while abolishing tocopherol biosynthesis, had no effect on the synthesis of plastoquinone [PMID 12123828]. This finding suggests that plastoquinone may be synthesized in cyanobacteria by a different pathway. However, such an alternative pathway has not been described.

Steps:
[4-hydroxyphenylpyruvate biosynthesis]
1. L-tyrosine + 2-oxoglutarate <=> 3-(4-hydroxyphenyl)pyruvate + L-glutamate (EC 2.6.1.1, 2.6.1.57, 2.6.1.5, 2.6.1.27; TYROSINE-AMINOTRANSFERASE-RXN)
   enzyme: tyrosine aminotransferase, encoded by CACGENE13101, CACGENE16392, CACGENE16482, CACGENE16484, CACGENE16599, CACGENE17727, CACGENE00158, CACGENE05633, CACGENE24809
[nonaprenyl diphosphate biosynthesis I]
2. geranyl diphosphate + 7 3-methylbut-3-en-1-yl diphosphate => all-trans-nonaprenyl diphosphate + 7 diphosphate (EC 2.5.1.84; TRANS-OCTAPRENYLTRANSTRANSFERASE-RXN)
   enzyme: solanesyl diphosphate synthase, encoded by CACGENE10829, CACGENE13170
[plastoquinol-9 biosynthesis I]
3. 3-(4-hydroxyphenyl)pyruvate + dioxygen => CO2 + homogentisate (EC 1.13.11.27; 4-HYDROXYPHENYLPYRUVATE-DIOXYGENASE-RXN)
   enzyme: 4-hydroxyphenylpyruvate dioxygenase, encoded by CACGENE22289
4. all-trans-nonaprenyl diphosphate + homogentisate + H+ => 2-methyl-6-all-trans-nonaprenyl-1,4-benzoquinol + CO2 + diphosphate (EC 2.5.1.117; RXN-2761)
   enzyme: homogentisate solanyltransferase, encoded by CACGENE11344, CACGENE05024, CACGENE05028
5. S-adenosyl-L-methionine + 2-methyl-6-all-trans-nonaprenyl-1,4-benzoquinol => plastoquinol-9 + S-adenosyl-L-homocysteine + H+ (EC 2.1.1.295; RXN-2762)
   enzyme: 2-methyl-6-solanyl-1,4-benzoquinone methyltransferase, encoded by CACGENE26397, CACGENE24060

Genes (17): CACGENE13101, CACGENE16392, CACGENE16482, CACGENE16484, CACGENE16599, CACGENE17727, CACGENE00158, CACGENE05633, CACGENE24809, CACGENE10829, CACGENE13170, CACGENE22289, CACGENE11344, CACGENE05024, CACGENE05028, CACGENE26397, CACGENE24060
